Organism: Bradyrhizobium stylosanthis. Proteins placed by automatic annotation (unreviewed entries).

Sub-pathway: XMP from IMP
Step 1 of 1: IMP dehydrogenase (EC 1.1.1.205). Genes: guaB (FBZ96_102450, A0A560E3P8)
  IMP + NAD(+) + H2O = XMP + NADH + H(+) [RHEA:11708]

Pathway: XMP biosynthesis via de novo pathway (purine metabolism) in Bradyrhizobium stylosanthis.
